EMBL GEMs Halorhodospira halophila SL1: Nitrogen metabolism
Organism: Halorhodospira halophila SL1
6 reactions and 5 genes.
The model file names no subsystems; reactions are grouped by the subsystem or pathway that their identifiers have in BiGG, VMH, KEGG or MetaCyc, so a group may be only a fragment of its pathway.

reaction | equation | compartment | EC | gene rule | PMID
AGMDA: Agmatine deaminase | Agmatine + H2O => H+ + Ammonium + N-Carbamoylputrescine | cytosol | 3.5.3.12 | WP_011814052.1 | -
CBPAH: N-carbamoylputrescine amidohydrolase | 2 H+ + 2 H2O + N-Carbamoylputrescine => Bicarbonate + Ammonium + Putrescine | cytosol | - | WP_011814053.1 | -
GLYCL_2: GLYCL 2 | CO2 + 5,10-Methylenetetrahydrofolate + Nicotinamide adenine dinucleotide - reduced + Ammonium => Glycine + Nicotinamide adenine dinucleotide + 5,6,7,8-Tetrahydrofolate | cytosol | 2.1.2.10 | WP_011813988.1 | -
N2OR: Nitrous oxide reductase (nadh) | H+ + Nitrous oxide + Nicotinamide adenine dinucleotide - reduced => H2O + Nicotinamide adenine dinucleotide + Nitrogen | cytosol | 1.7.99.6 | WP_011815008.1 | -
NAR_syn: Ferredoxin-nitrate reductase | 2 H+ + Nitrate + 2 Reduced ferredoxin => H2O + Nitrite + 2 Oxidized ferredoxin | cytosol | 1.7.7.2 | - | -
NTRIRfcpp: Nitrite reductase (cytochrome) periplasmic | 8 H+ + Nitrite + 6 Periplasmic cytochromes c type - reduced => 2 H2O + Ammonium + 6 Periplasmic cytochromes c type oxidized | periplasm | - | WP_011814163.1 | -

Genes: WP_011814052.1, WP_011814053.1, WP_011813988.1, WP_011815008.1, WP_011814163.1